AGORA2 Polynesia massiliensis MS3: Galactose metabolism
Organism: Polynesia massiliensis MS3
4 reactions and 52 genes.
Reactions are grouped by the subsystem they have in other AGORA2 strains.

reaction | equation | compartment | EC | gene rule | PMID
LACZ: b-galactosidase | H2O + Lactose -> D-Galactose + D-glucose | cytoplasm | 3.2.1.23 | Polynesia_massiliensis_MS3.RAST.CDS.2862 or Polynesia_massiliensis_MS3.RAST.CDS.3630 or Polynesia_massiliensis_MS3.RAST.CDS.4384 or Polynesia_massiliensis_MS3.RAST.CDS.7068 or Polynesia_massiliensis_MS3.RAST.CDS.3014 or Polynesia_massiliensis_MS3.RAST.CDS.5038 or Polynesia_massiliensis_MS3.RAST.CDS.1294 or Polynesia_massiliensis_MS3.RAST.CDS.1075 or Polynesia_massiliensis_MS3.RAST.CDS.5627 or Polynesia_massiliensis_MS3.RAST.CDS.5039 or Polynesia_massiliensis_MS3.RAST.CDS.289 or Polynesia_massiliensis_MS3.RAST.CDS.6593 or Polynesia_massiliensis_MS3.RAST.CDS.4068 or Polynesia_massiliensis_MS3.RAST.CDS.3816 or Polynesia_massiliensis_MS3.RAST.CDS.3938 or Polynesia_massiliensis_MS3.RAST.CDS.7421 or Polynesia_massiliensis_MS3.RAST.CDS.4069 or Polynesia_massiliensis_MS3.RAST.CDS.3935 or Polynesia_massiliensis_MS3.RAST.CDS.4649 or Polynesia_massiliensis_MS3.RAST.CDS.738 or Polynesia_massiliensis_MS3.RAST.CDS.3668 or Polynesia_massiliensis_MS3.RAST.CDS.5115 or Polynesia_massiliensis_MS3.RAST.CDS.4998 or Polynesia_massiliensis_MS3.RAST.CDS.238 or Polynesia_massiliensis_MS3.RAST.CDS.1743 or Polynesia_massiliensis_MS3.RAST.CDS.739 or Polynesia_massiliensis_MS3.RAST.CDS.737 or Polynesia_massiliensis_MS3.RAST.CDS.417 or Polynesia_massiliensis_MS3.RAST.CDS.4055 or Polynesia_massiliensis_MS3.RAST.CDS.3870 or Polynesia_massiliensis_MS3.RAST.CDS.6099 or Polynesia_massiliensis_MS3.RAST.CDS.3934 or Polynesia_massiliensis_MS3.RAST.CDS.3477 or Polynesia_massiliensis_MS3.RAST.CDS.4551 or Polynesia_massiliensis_MS3.RAST.CDS.3667 or Polynesia_massiliensis_MS3.RAST.CDS.5065 or Polynesia_massiliensis_MS3.RAST.CDS.7473 or Polynesia_massiliensis_MS3.RAST.CDS.6362 or Polynesia_massiliensis_MS3.RAST.CDS.5575 or Polynesia_massiliensis_MS3.RAST.CDS.5753 or Polynesia_massiliensis_MS3.RAST.CDS.1479 or Polynesia_massiliensis_MS3.RAST.CDS.7528 or Polynesia_massiliensis_MS3.RAST.CDS.5642 or Polynesia_massiliensis_MS3.RAST.CDS.4319 or Polynesia_massiliensis_MS3.RAST.CDS.3939 or Polynesia_massiliensis_MS3.RAST.CDS.3962 or Polynesia_massiliensis_MS3.RAST.CDS.1473 | -
GALK: Galactokinase | ATP + D-Galactose -> ADP + D-galactopyranose 1-phosphate + H+ | cytoplasm | 2.7.1.6 | Polynesia_massiliensis_MS3.RAST.CDS.5969 or Polynesia_massiliensis_MS3.RAST.CDS.1537 | -
GALT: Galactose-1-Phosphate Uridylyltransferase | D-galactopyranose 1-phosphate + H+ + UTP <-> Diphosphate + UDP-D-galactose(2-) | cytoplasm | 2.7.7.10, 2.7.7.64 | Polynesia_massiliensis_MS3.RAST.CDS.1539 | -
UDPG4E: UDPglucose 4-Epimerase | UDPglucose <-> UDP-D-galactose(2-) | cytoplasm | 5.1.3.2 | Polynesia_massiliensis_MS3.RAST.CDS.4627 or Polynesia_massiliensis_MS3.RAST.CDS.4028 | -